Pyridoxal 5'-phosphate salvage in Rhizorhabdus dicambivorans

Class: Cofactor metabolism. Proteins placed by automatic annotation (unreviewed entries).

Sub-pathway: pyridoxal 5'-phosphate from pyridoxine 5'-phosphate
Step 1 of 1: pyridoxal 5'-phosphate synthase (EC 1.4.3.5). Genes: pdxH (COO09_07080, A0A2A4G036)
  pyridoxine 5'-phosphate + O2 = pyridoxal 5'-phosphate + H2O2 [RHEA:15149]
  pyridoxamine 5'-phosphate + O2 + H2O = pyridoxal 5'-phosphate + H2O2 + NH4(+) [RHEA:15817]
